CTP biosynthesis via de novo pathway in Ochrobactrum quorumnocens

Class: Pyrimidine metabolism. Proteins placed by automatic annotation (unreviewed entries).

Sub-pathway: UDP from UMP (UMPK route)
Step 1 of 1: UMP kinase (EC 2.7.4.22). Genes: pyrH (F3W84_12120, A0A248UKP1)
  UMP + ATP = UDP + ADP [RHEA:24400]

Sub-pathway: CTP from UDP
Step 2 of 2: CTP synthase (glutamine hydrolyzing) (EC 6.3.4.2). Genes: pyrG (F3W84_12235, A0A248ULA8)
  UTP + L-glutamine + ATP + H2O = CTP + L-glutamate + ADP + phosphate + 2 H(+) [RHEA:26426]
  L-glutamine + H2O = L-glutamate + NH4(+) [RHEA:15889]
  UTP + NH4(+) + ATP = CTP + ADP + phosphate + 2 H(+) [RHEA:16597]
